A KEGG organism pathway
Organism: Nicrophorus vespilloides (burying beetle) (Eukaryotes > Animals > Insects > Coleoptera)
Genes are placed on KEGG's reference pathway by orthology. The organism may not use every step.

Interactions and regulation (reference wiring, genes placed by orthology)
- Key: -> activation, -| inhibition, => induced expression, =| repressed expression, --- binding, -+- dissociation, ..> indirect effect, -/- lost interaction, ... state change.
- Ctu1 -> Ctu2
- Nfs1 -> Uba4
- Urm1 -> Uba4
- Mocs2B --- Uba4; Mocs2A

Genes
- Nfs1 (108565838): probable cysteine desulfurase, mitochondrial [K04487; EC 2.8.1.7]
- Urm1 (108564447): ubiquitin-related modifier 1 [K12161]
- Uba4 (108558060): adenylyltransferase and sulfurtransferase MOCS3 [K11996; EC 2.7.7.80, 2.8.1.11]
- Ctu1 (108556937): cytoplasmic tRNA 2-thiolation protein 1 [K14168; EC 2.7.7.-]
- Ctu2 (108562207): cytoplasmic tRNA 2-thiolation protein 2-A [K14169]
- Mocs2A (108564944): molybdopterin synthase sulfur carrier subunit [K21232]
- Mocs2B (108564933): molybdopterin synthase catalytic subunit [K03635; EC 2.8.1.12]

Name of this pathway: Sulfur relay system - Nicrophorus vespilloides (burying beetle)
KEGG pathway nvl04122
Class: Genetic Information Processing > Folding, sorting and degradation

Ubiquitin and ubiquitin-like proteins (Ubls) are signalling messengers that control many cellular functions, such as cell proliferation, apoptosis, and DNA repair. It is suggested that Ub-protein modification evolved from prokaryotic sulfurtransfer systems. Molybdenum cofactor (Moco) and thiamin are sulfur-containing cofactors whose biosynthesis includes a key sulfur transfer step that uses unique sulfur carrier proteins, MoaD and ThiS. Ubiquitin, MoaD, and ThiS are all structurally related proteins whose C-termini are activated through adenylation by homologous E1-like enzymes. s2T biosynthesis may share similar chemistry with Moco and thiamin synthesis. In Saccharomyces cerevisiae, Urm1 and Uba4 function as part of a ubl protein conjugation system, though they have sequence homology to bacterial sulfur-transfer enzymes and the ability to function in sulfur transfer.
